# RNA processing > organelle machinery > pre-mRNA splicing > mitochondrial RNA splicing > group-II intron splicing > type-I splicing factor (nMAT1/2)

Organism: Pisum sativum
Source: MapMan bin assignment (PLAZA 5.0)

Genes assigned to this bin (2):
- Psat1g168040
- Psat1g190600

Identifier: 16.11.4.2.1.2
Parent bin: RNA processing > organelle machinery > pre-mRNA splicing > mitochondrial RNA splicing > group-II intron splicing
